Vesicle trafficking > endocytic trafficking > Retromer-mediated protein recycling > regulatory factor (SNX2)
Lotus japonicus, MapMan bin assignment (PLAZA 5.0)

Identifier: 22.4.2.3
Parent bin: Vesicle trafficking > endocytic trafficking > Retromer-mediated protein recycling

Genes assigned to this bin (2):
- LjContig00141g0002850
- LjContig00357g0027519
